Pathway: Peptidoglycan biosynthesis - Fulvivirga ulvae
KEGG pathway fua00550
Organism: Fulvivirga ulvae (Prokaryotes > Bacteria > Bacteroidota > Fulvivirga)
The steps and any description are KEGG's general ones. This genome's genes are matched to them by orthology.
Class: Metabolism > Glycan biosynthesis and metabolism

[Reactions]
- UDP-N-acetyl-alpha-D-glucosamine => UDP-N-acetyl-3-(1-carboxyvinyl)-D-glucosamine. Phosphoenolpyruvate + UDP-N-acetyl-alpha-D-glucosamine <=> UDP-N-acetyl-3-(1-carboxyvinyl)-D-glucosamine + Orthophosphate (R00660, EC 2.5.1.7). Catalysed by UDP-N-acetylglucosamine 1-carboxyvinyltransferase: murA (LVD17_01560).
- UDP-N-acetyl-3-(1-carboxyvinyl)-D-glucosamine => UDP-N-acetylmuramate. UDP-N-acetylmuramate + NAD+ <=> UDP-N-acetyl-3-(1-carboxyvinyl)-D-glucosamine + NADH + H+ (R03191, EC 1.3.1.98). Catalysed by UDP-N-acetylmuramate dehydrogenase: murB (LVD17_26290).
- UDP-N-acetylmuramate => UDP-N-acetylmuramoyl-L-alanine. ATP + UDP-N-acetylmuramate + L-Alanine <=> ADP + Orthophosphate + UDP-N-acetylmuramoyl-L-alanine (R03193, EC 6.3.2.8). Catalysed by UDP-N-acetylmuramate--alanine ligase: murC (LVD17_02255).
- UDP-N-acetylmuramoyl-L-alanine => UDP-N-acetylmuramoyl-L-alanyl-D-glutamate. ATP + UDP-N-acetylmuramoyl-L-alanine + D-Glutamate <=> ADP + Orthophosphate + UDP-N-acetylmuramoyl-L-alanyl-D-glutamate (R02783, EC 6.3.2.9). Catalysed by UDP-N-acetylmuramoylalanine--D-glutamate ligase: murD (LVD17_02270).
- UDP-N-acetylmuramoyl-L-alanyl-gamma-D-glutamyl-L-lysine + D-Alanyl-D-alanine => UDPMurNAc(oyl-L-Ala-D-gamma-Glu-L-Lys-D-Ala-D-Ala). ATP + UDP-N-acetylmuramoyl-L-alanyl-gamma-D-glutamyl-L-lysine + D-Alanyl-D-alanine <=> ADP + Orthophosphate + UDPMurNAc(oyl-L-Ala-D-gamma-Glu-L-Lys-D-Ala-D-Ala) (R04573, EC 6.3.2.10). Catalysed by Alr-MurF fusion protein: LVD17_08160; UDP-N-acetylmuramoyl-tripeptide--D-alanyl-D-alanine ligase: murF (LVD17_06835).
- UDPMurNAc(oyl-L-Ala-D-gamma-Glu-L-Lys-D-Ala-D-Ala) + di-trans,poly-cis-Undecaprenyl phosphate => MurAc(oyl-L-Ala-D-gamma-Glu-L-Lys-D-Ala-D-Ala)-diphospho-undecaprenol. UDPMurNAc(oyl-L-Ala-D-gamma-Glu-L-Lys-D-Ala-D-Ala) + di-trans,poly-cis-Undecaprenyl phosphate <=> UMP + MurAc(oyl-L-Ala-D-gamma-Glu-L-Lys-D-Ala-D-Ala)-diphospho-undecaprenol (R05629, EC 2.7.8.13). Catalysed by phospho-N-acetylmuramoyl-pentapeptide-transferase: mraY (LVD17_02275).
- MurAc(oyl-L-Ala-D-gamma-Glu-L-Lys-D-Ala-D-Ala)-diphospho-undecaprenol => Undecaprenyl-diphospho-N-acetylmuramoyl-(N-acetylglucosamine)-L-alanyl-gamma-D-glutamyl-L-lysyl-D-alanyl-D-alanine. MurAc(oyl-L-Ala-D-gamma-Glu-L-Lys-D-Ala-D-Ala)-diphospho-undecaprenol + UDP-N-acetyl-alpha-D-glucosamine <=> Undecaprenyl-diphospho-N-acetylmuramoyl-(N-acetylglucosamine)-L-alanyl-gamma-D-glutamyl-L-lysyl-D-alanyl-D-alanine + UDP (R05662, EC 2.4.1.227). Catalysed by UDP-N-acetylglucosamine--N-acetylmuramyl-(pentapeptide) pyrophosphoryl-undecaprenol N-acetylglucosamine transferase: murG (LVD17_02260).
- UDP-N-acetylmuramoyl-L-alanyl-D-glutamate => UDP-N-acetylmuramoyl-L-alanyl-gamma-D-glutamyl-meso-2,6-diaminopimelate. ATP + UDP-N-acetylmuramoyl-L-alanyl-D-glutamate + meso-2,6-Diaminoheptanedioate <=> ADP + Orthophosphate + UDP-N-acetylmuramoyl-L-alanyl-gamma-D-glutamyl-meso-2,6-diaminopimelate (R02788, EC 6.3.2.13). Catalysed by UDP-N-acetylmuramoyl-L-alanyl-D-glutamate--2,6-diaminopimelate ligase: LVD17_02280.
- UDP-N-acetylmuramoyl-L-alanyl-gamma-D-glutamyl-meso-2,6-diaminopimelate + D-Alanyl-D-alanine => UDP-N-acetylmuramoyl-L-alanyl-D-glutamyl-6-carboxy-L-lysyl-D-alanyl-D-alanine. ATP + UDP-N-acetylmuramoyl-L-alanyl-gamma-D-glutamyl-meso-2,6-diaminopimelate + D-Alanyl-D-alanine <=> ADP + Orthophosphate + UDP-N-acetylmuramoyl-L-alanyl-D-glutamyl-6-carboxy-L-lysyl-D-alanyl-D-alanine (R04617, EC 6.3.2.10). Catalysed by Alr-MurF fusion protein: LVD17_08160; UDP-N-acetylmuramoyl-tripeptide--D-alanyl-D-alanine ligase: murF.
- UDP-N-acetylmuramoyl-L-alanyl-D-glutamyl-6-carboxy-L-lysyl-D-alanyl-D-alanine + di-trans,poly-cis-Undecaprenyl phosphate => Undecaprenyl-diphospho-N-acetylmuramoyl-L-alanyl-D-glutamyl-meso-2,6-diaminopimeloyl-D-alanyl-D-alanine. UDP-N-acetylmuramoyl-L-alanyl-D-glutamyl-6-carboxy-L-lysyl-D-alanyl-D-alanine + di-trans,poly-cis-Undecaprenyl phosphate <=> UMP + Undecaprenyl-diphospho-N-acetylmuramoyl-L-alanyl-D-glutamyl-meso-2,6-diaminopimeloyl-D-alanyl-D-alanine (R05630, EC 2.7.8.13). Catalysed by phospho-N-acetylmuramoyl-pentapeptide-transferase: mraY.
- Undecaprenyl-diphospho-N-acetylmuramoyl-L-alanyl-D-glutamyl-meso-2,6-diaminopimeloyl-D-alanyl-D-alanine => Undecaprenyl-diphospho-N-acetylmuramoyl-(N-acetylglucosamine)-L-alanyl-D-glutamyl-meso-2,6-diaminopimeloyl-D-alanyl-D-alanine. Undecaprenyl-diphospho-N-acetylmuramoyl-L-alanyl-D-glutamyl-meso-2,6-diaminopimeloyl-D-alanyl-D-alanine + UDP-N-acetyl-alpha-D-glucosamine <=> Undecaprenyl-diphospho-N-acetylmuramoyl-(N-acetylglucosamine)-L-alanyl-D-glutamyl-meso-2,6-diaminopimeloyl-D-alanyl-D-alanine + UDP (R05032, EC 2.4.1.227). Catalysed by UDP-N-acetylglucosamine--N-acetylmuramyl-(pentapeptide) pyrophosphoryl-undecaprenol N-acetylglucosamine transferase: murG.
- UDP-N-acetyl-3-(1-carboxyvinyl)-D-glucosamine => UDP-N-acetylmuramate. UDP-N-acetylmuramate + NADP+ <=> UDP-N-acetyl-3-(1-carboxyvinyl)-D-glucosamine + NADPH + H+ (R03192, EC 1.3.1.98). Catalysed by UDP-N-acetylmuramate dehydrogenase: murB.
- D-Alanine <=> D-Alanyl-D-alanine. ATP + 2 D-Alanine <=> ADP + Orthophosphate + D-Alanyl-D-alanine (R01150, EC 6.3.2.4). Catalysed by D-alanine-D-alanine ligase: LVD17_17675.
- trans,trans-Farnesyl diphosphate => di-trans,poly-cis-Undecaprenyl diphosphate. trans,trans-Farnesyl diphosphate + 8 Isopentenyl diphosphate <=> di-trans,poly-cis-Undecaprenyl diphosphate + 8 Diphosphate (R06447, EC 2.5.1.31). Catalysed by undecaprenyl diphosphate synthase: LVD17_11485.
- di-trans,poly-cis-Undecaprenyl diphosphate => di-trans,poly-cis-Undecaprenyl phosphate. di-trans,poly-cis-Undecaprenyl diphosphate + H2O <=> di-trans,poly-cis-Undecaprenyl phosphate + Orthophosphate (R05627, EC 3.6.1.27). Catalysed by undecaprenyl-diphosphatase: LVD17_19620; undecaprenyl-diphosphatase: LVD17_18925.

[Other genes on the map]
- LVD17_03645: transglycosylase domain-containing protein [K05366; EC 2.4.99.28, 3.4.16.4]
- LVD17_10455: transglycosylase domain-containing protein [K05366; EC 2.4.99.28, 3.4.16.4]
- pbpC (LVD17_03430): penicillin-binding protein 1C [K05367; EC 2.4.99.28]
- mrdA (LVD17_13245): penicillin-binding protein 2 [K05515; EC 3.4.16.4]
- LVD17_02285: transpeptidase family protein [K03587; EC 3.4.16.4]
- LVD17_09505: D-alanyl-D-alanine carboxypeptidase [K07259; EC 3.4.16.4, 3.4.21.-]
